Fatty Acid Degradation in Meiothermus cerbereus DSM 11376
Subsystem of EMBL GEMs Meiothermus cerbereus DSM 11376, a genome-scale metabolic model of Meiothermus cerbereus DSM 11376. It holds 3 reactions and 4 genes.
The model file names no subsystems; reactions are grouped by the subsystem or pathway that their identifiers have in BiGG, VMH, KEGG or MetaCyc, so a group may be only a fragment of its pathway.

1. Acyl-CoA dehydrogenase (butanoyl-CoA) (ACOAD1), EC 1.3.99.2
   Crotonoyl-CoA + H+ + NADH → Butanoyl-CoA + NAD+  (cytosol)
   Genes: WP_027878501.1 or WP_036259505.1

2. Acyl-CoA dehydrogenase (hexanoyl-CoA) (ACOAD2), EC 1.3.1.44
   H+ + Trans-Hex-2-enoyl-CoA + NADH → Hexanoyl-CoA (n-C6:0CoA) + NAD+  (cytosol)
   Genes: WP_027878501.1

3. Fatty acid  CoA ligase  tetradecanoate (FACOAL140)
   ATP + CoA + Tetradecanoate (n-C14:0) → AMP + Diphosphate + Tetradecanoyl-CoA (n-C14:0CoA)  (cytosol)
   Genes: WP_027876559.1 or WP_027878392.1

Genes: WP_027878501.1, WP_036259505.1, WP_027876559.1, WP_027878392.1